GDP-alpha-D-mannose biosynthesis in Rhodanobacter glycinis

Class: Nucleotide-sugar biosynthesis. Proteins placed by automatic annotation (unreviewed entries).

Sub-pathway: GDP-alpha-D-mannose from alpha-D-mannose 1-phosphate (GTP route)
Step 1 of 1: mannose-1-phosphate guanylyltransferase (EC 2.7.7.13). Genes: SAMN05192579_10857 (A0A1I4D462), EAH88_01120 (A0A502CER1)
  alpha-D-mannose 1-phosphate + GTP + H(+) = GDP-alpha-D-mannose + diphosphate [RHEA:15229]
